# Arginine and proline metabolism - Nonlabens tegetincola
KEGG pathway nsd00330
Organism: Nonlabens tegetincola (Prokaryotes > Bacteria > Bacteroidota > Nonlabens)
The steps and any description are KEGG's general ones. This genome's genes are matched to them by orthology.
Only part of this genome's gene assignments is listed here.
Class: Metabolism > Amino acid metabolism

[Reactions]
- N4-Acetylaminobutanal => 4-Acetamidobutanoate. N4-Acetylaminobutanal + NAD+ + H2O <=> 4-Acetamidobutanoate + NADH + H+ (R05050, EC 1.2.1.3). Catalysed by aldehyde dehydrogenase (NAD+): BST91_01100, BST91_05415.
- 4-Guanidinobutanamide => 4-Guanidinobutanoate. 4-Guanidinobutanamide + H2O <=> 4-Guanidinobutanoate + Ammonia (R03180, EC 3.5.1.4). Catalysed by amidase: BST91_08335.
- 4-Aminobutyraldehyde => 4-Aminobutanoate. 4-Aminobutyraldehyde + NADP+ + H2O <=> 4-Aminobutanoate + NADPH + H+ (R01986, EC 1.2.1.3). Catalysed by aldehyde dehydrogenase (NAD+): BST91_01100, BST91_05415.
- 4-Aminobutyraldehyde => 4-Aminobutanoate. 4-Aminobutyraldehyde + NAD+ + H2O <=> 4-Aminobutanoate + NADH + H+ (R02549, EC 1.2.1.3). Catalysed by aldehyde dehydrogenase (NAD+): BST91_01100, BST91_05415.
- L-erythro-4-Hydroxyglutamate => (4R)-4-Hydroxy-2-oxoglutarate. L-erythro-4-Hydroxyglutamate + 2-Oxoglutarate <=> (4R)-4-Hydroxy-2-oxoglutarate + L-Glutamate (R05052, EC 2.6.1.1). Catalysed by aspartate aminotransferase: BST91_01615.
